# Lysine biosynthesis - Aerococcus christensenii
KEGG pathway acg00300
Organism: Aerococcus christensenii (Prokaryotes > Bacteria > Bacilli > Aerococcus)
Projected from a reference pathway through KEGG orthologs, so not all of it need apply to this organism.
Class: Metabolism > Amino acid metabolism

[Lysine biosynthesis, DAP dehydrogenase pathway, aspartate => lysine (module M00526, partly present)]
(1) L-Aspartate => 4-Phospho-L-aspartate. ATP + L-Aspartate <=> ADP + 4-Phospho-L-aspartate (R00480, EC 2.7.2.4). Catalysed by aspartate kinase: AWM71_06210.
(2) 4-Phospho-L-aspartate => L-Aspartate 4-semialdehyde. L-Aspartate 4-semialdehyde + Orthophosphate + NADP+ <=> 4-Phospho-L-aspartate + NADPH + H+ (R02291, EC 1.2.1.11). Catalysed by aspartate-semialdehyde dehydrogenase: AWM71_01655.
(3) L-Aspartate 4-semialdehyde => (2S,4S)-4-Hydroxy-2,3,4,5-tetrahydrodipicolinate. Reaction R10147. No gene is listed for this step.
(4) (2S,4S)-4-Hydroxy-2,3,4,5-tetrahydrodipicolinate => 2,3,4,5-Tetrahydrodipicolinate. 2,3,4,5-Tetrahydrodipicolinate + NAD+ + H2O <=> (2S,4S)-4-Hydroxy-2,3,4,5-tetrahydrodipicolinate + NADH + H+ (R04198, EC 1.17.1.8). Catalysed by 4-hydroxy-tetrahydrodipicolinate reductase: AWM71_01295. Alternatively: 2,3,4,5-Tetrahydrodipicolinate + NADP+ + H2O <=> (2S,4S)-4-Hydroxy-2,3,4,5-tetrahydrodipicolinate + NADPH + H+ (R04199, EC 1.17.1.8). Catalysed by 4-hydroxy-tetrahydrodipicolinate reductase: AWM71_01295.
(5) 2,3,4,5-Tetrahydrodipicolinate => L-2-Amino-6-oxoheptanedioate. L-2-Amino-6-oxoheptanedioate <=> 2,3,4,5-Tetrahydrodipicolinate + H2O (R04336). Non-enzymatic.
(6) L-2-Amino-6-oxoheptanedioate <=> meso-2,6-Diaminoheptanedioate. Reaction R02755. No gene is listed for this step.
(7) meso-2,6-Diaminoheptanedioate => L-Lysine. Reaction R00451. No gene is listed for this step.

[Further reactions]
- N-Acetyl-L-2-amino-6-oxopimelate => N6-Acetyl-LL-2,6-diaminoheptanedioate. N6-Acetyl-LL-2,6-diaminoheptanedioate + 2-Oxoglutarate <=> N-Acetyl-L-2-amino-6-oxopimelate + L-Glutamate (R04467, EC 2.6.1.-). Catalysed by aminotransferase: AWM71_04250.
- UDP-N-acetylmuramoyl-L-alanyl-gamma-D-glutamyl-meso-2,6-diaminopimelate => UDP-N-acetylmuramoyl-L-alanyl-D-glutamyl-6-carboxy-L-lysyl-D-alanyl-D-alanine. ATP + UDP-N-acetylmuramoyl-L-alanyl-gamma-D-glutamyl-meso-2,6-diaminopimelate + D-Alanyl-D-alanine <=> ADP + Orthophosphate + UDP-N-acetylmuramoyl-L-alanyl-D-glutamyl-6-carboxy-L-lysyl-D-alanyl-D-alanine (R04617, EC 6.3.2.10). Catalysed by UDP-N-acetylmuramoyl-tripeptide--D-alanyl-D-alanine ligase: AWM71_04315.
- L-Homoserine <=> L-Aspartate 4-semialdehyde. L-Homoserine + NAD+ <=> L-Aspartate 4-semialdehyde + NADH + H+ (R01773, EC 1.1.1.3). Catalysed by homoserine dehydrogenase: AWM71_05855.
- L-Homoserine <=> L-Aspartate 4-semialdehyde. L-Homoserine + NADP+ <=> L-Aspartate 4-semialdehyde + NADPH + H+ (R01775, EC 1.1.1.3). Catalysed by homoserine dehydrogenase: AWM71_05855.
